Proteasomal Pup-dependent pathway in Saccharopolyspora hirsuta

Class: Protein degradation. Proteins placed by automatic annotation (unreviewed entries).

Other members. Genes: F1721_33135 (A0A5M7BE18), prcB (F1721_19750, A0A5M7BQF4), pup (F1721_21895, A0A5M7BQQ8), prcA (F1721_19755, A0A5M7BSD5), pup (F1721_19745, A0A5M7BV78), pafA (F1721_19760, A0A5M7BXU7)
